Organism: Panicum hallii var. hallii ("HAL2")

Inferred computationally, by protein orthology, from the curated rice pathway; names of forms and residue numbers follow that pathway's proteins.

Steps in order:

Step 1. Formation of Okazaki fragments
Processive complex -> Processive complex:Okazaki fragment
Compartment: nucleoplasm
Catalysed by: DNA polymerase delta tetramer, DNA-directed DNA polymerase activity (EC 2.7.7.7)
Where:
  Processive complex = complex of DNA polymerase delta tetramer, RNA primer:DNA primer:origin duplex:PCNA homotrimer
  DNA polymerase delta tetramer = complex of GQ55_8G053400, GQ55_9G630300, GQ55_5G520000, Ghost homologue of POLD4
  RNA primer:DNA primer:origin duplex:PCNA homotrimer = complex of RNA primer:origin duplex:DNA primer, PCNA homotrimer
  RNA primer:origin duplex:DNA primer = complex of DNA primer, RNA primer:origin duplex:DNA polymerase alpha:primase complex
  RNA primer:origin duplex:DNA polymerase alpha:primase complex = complex of RNA primer, origin of replication, DNA polymerase alpha:primase
  DNA polymerase alpha:primase = complex of GQ55_5G077800, Homologues of POLA2, GQ55_7G114300, Ghost homologue of POLA4
  Homologues of POLA2 = any of GQ55_2G374400, GQ55_3G064700
  PCNA homotrimer = complex of 3 GQ55_1G427900
  Processive complex:Okazaki fragment = complex of Processive complex, Okazaki fragment
Follows, from another pathway: Formation of Processive complex
Leads to: step 2

Step 2. Formation of Flap intermediate
Processive complex:Okazaki fragment -> Processive complex:Okazaki fragment:Flap
Compartment: nucleoplasm
Where:
  Processive complex:Okazaki fragment:Flap = complex of Processive complex:Okazaki fragment, Flap
Leads to: step 3

Step 3. Binding of RPA to the Flap
RPA-C + Processive complex:Okazaki fragment:Flap -> Processive complex:Okazaki fragment:Flap:RPA heterotrimer
Compartment: nucleoplasm
Where:
  RPA-C = complex of GQ55_5G435000, GQ55_3G086300, GQ55_4G032700
  Processive complex:Okazaki fragment:Flap:RPA heterotrimer = complex of Processive complex:Okazaki fragment:Flap, RPA-C

Genes (11): GQ55_1G427900, GQ55_2G374400, GQ55_3G064700, GQ55_3G086300, GQ55_4G032700, GQ55_5G077800, GQ55_5G435000, GQ55_5G520000, GQ55_7G114300, GQ55_8G053400, GQ55_9G630300

Pathway: Lagging strand synthesis
Plant Reactome R-PHH-9675885

Parent pathway: DNA strand Elongation